# Ascorbate and aldarate metabolism - Clostridium pasteurianum DSM 525 = ATCC 6013
KEGG pathway cpae00053
Organism: Clostridium pasteurianum DSM 525 = ATCC 6013 (Prokaryotes > Bacteria > Clostridia > Clostridium)
Projected from a reference pathway through KEGG orthologs, so not all of it need apply to this organism.
Class: Metabolism > Carbohydrate metabolism

[Ascorbate degradation, ascorbate => D-xylulose-5P (module M00550, partly present)]
Step 1: Ascorbate => L-Ascorbate 6-phosphate. Protein N(pi)-phospho-L-histidine + Ascorbate <=> Protein histidine + L-Ascorbate 6-phosphate (R07671, EC 2.7.1.194). Catalysed by ascorbate PTS system EIIA or EIIAB component: CPAST_c08170; ascorbate PTS system EIIB component: CPAST_c08200; ascorbate PTS system EIIC component: ulaA (CPAST_c08180).
Step 2: L-Ascorbate 6-phosphate => 3-Dehydro-L-gulonate 6-phosphate. L-Ascorbate 6-phosphate + H2O <=> 3-Dehydro-L-gulonate 6-phosphate (R07677, EC 3.1.1.-). Catalysed by L-ascorbate 6-phosphate lactonase: ulaG (CPAST_c08160).
Step 3: 3-Dehydro-L-gulonate 6-phosphate => L-Xylulose 5-phosphate. Reaction R07125. No gene is listed for this step.
Step 4: L-Xylulose 5-phosphate => L-Ribulose 5-phosphate. L-Ribulose 5-phosphate <=> L-Xylulose 5-phosphate (R03244, EC 5.1.3.22). Catalysed by L-ribulose-5-phosphate 3-epimerase: ulaE (CPAST_c08230).
Step 5: L-Ribulose 5-phosphate <=> D-Xylulose 5-phosphate (R05850, EC 5.1.3.4). Catalysed by L-ribulose-5-phosphate 4-epimerase: araD (CPAST_c08220).

[Further reactions]
UDP-glucose => UDP-glucuronate. UDP-glucose + H2O + 2 NAD+ <=> UDP-glucuronate + 2 NADH + 2 H+ (R00286, EC 1.1.1.22). Catalysed by UDPglucose 6-dehydrogenase: CPAST_c06510.
D-Glucuronolactone <=> D-Glucarate. D-Glucuronolactone + NAD+ + 2 H2O <=> D-Glucarate + NADH + H+ (R02957, EC 1.2.1.3). Catalysed by aldehyde dehydrogenase (NAD+): aldA (CPAST_c23760).
2,5-Dioxopentanoate <=> 2-Oxoglutarate. 2,5-Dioxopentanoate + NADP+ + H2O <=> 2-Oxoglutarate + NADPH + H+ (R00264, EC 1.2.1.3). Catalysed by aldehyde dehydrogenase (NAD+): aldA.
3-Dehydro-L-gulonate <=> (4R,5S)-4,5,6-Trihydroxy-2,3-dioxohexanoate. 3-Dehydro-L-gulonate + NAD+ <=> (4R,5S)-4,5,6-Trihydroxy-2,3-dioxohexanoate + NADH + H+ (R02637, EC 1.1.1.130). Catalysed by 3-dehydro-L-gulonate 2-dehydrogenase: dlgD (CPAST_c27020).
3-Dehydro-L-gulonate <=> (4R,5S)-4,5,6-Trihydroxy-2,3-dioxohexanoate. 3-Dehydro-L-gulonate + NADP+ <=> (4R,5S)-4,5,6-Trihydroxy-2,3-dioxohexanoate + NADPH + H+ (R02639, EC 1.1.1.130). Catalysed by 3-dehydro-L-gulonate 2-dehydrogenase: dlgD.
